One subsystem of AGORA2 Enterococcus sp 7L76, a genome-scale metabolic model of Enterococcus sp 7L76, version 2.01: 69 reactions and 36 genes.

reaction | equation | compartment | EC | gene rule | PMID
2,3-Cyclic UMP 3-nucleotidohydrolase | 2,3-cyclic UMP(1-) + H2O -> 3-UMP(2-) + H+ | cytosol | 3.1.4.16 | 657310.3.peg.1906 or 657310.3.peg.2675 | -
2,3-Cyclic CMP 3-nucleotidohydrolase | 2,3-Cyclic CMP + H2O -> 3-cmp + H+ | cytosol | 3.1.4.16 | 657310.3.peg.1906 or 657310.3.peg.2675 | -
2,3-Cyclic AMP 3-nucleotidohydrolase | 2,3-Cyclic AMP + H2O -> 3-AMP(2-) + H+ | cytosol | 3.1.4.16 | 657310.3.peg.1906 or 657310.3.peg.2675 | -
2,3-Cyclic GMP 3-nucleotidohydrolase | 2,3-Cyclic GMP + H2O -> 3-GMP + H+ | cytosol | 3.1.4.16 | 657310.3.peg.1906 or 657310.3.peg.2675 | -
Adenylate Kinase | AMP + ATP <-> 2 ADP | cytosol | 2.7.4.3 | 657310.3.798_17.peg | -
Adentylate Kinase (GTP) | AMP + GTP <-> ADP + GDP | cytosol | 2.7.4.10, 2.7.4.4 | 657310.3.798_17.peg | -
Adenylate Cyclase | ATP -> 3,5-cyclic AMP(1-) + Diphosphate | cytosol | 4.6.1.1 | 657310.3.peg.982 | -
ADPribose Diphosphatase | ADPribose + H2O -> AMP + 2 H+ + alpha-D-Ribose 5-phosphate | cytosol | 3.6.1.13 | 657310.3.peg.1004 | -
3, 5-Bisphosphate Nucleotidase | H2O + adenosine 3,5-bismonophosphate(4-) -> AMP + phosphate | cytosol | 3.1.3.7, 3.1.3.97 | - | -
ATPcytidine 5-Phosphotransferase | ATP + Cytidine -> ADP + CMP + H+ | cytosol | 2.7.1.213, 2.7.1.48 | 657310.3.peg.1481 | -
cytidine kinase (GTP) | Cytidine + GTP -> CMP + GDP + H+ | cytosol | 2.7.1.213, 2.7.1.48 | 657310.3.peg.1481 | -
Cytidylate Kinase (CMP) | ATP + CMP <-> ADP + CDP | cytosol | 2.7.4.14, 2.7.4.25 | 657310.3.peg.2809 | -
adenylate kinase (CTP) | AMP + CTP <-> ADP + CDP | cytosol | - | 657310.3.798_17.peg | -
Nucleoside-Diphosphate Kinase (ATP:CDP) | ATP + CDP <-> ADP + CTP | cytosol | 2.7.4.6 | 657310.3.peg.2294 | -
ribonucleoside-triphosphate reductase (CTP) | CTP + Reduced thioredoxin -> dCTP + H2O + Oxidized thioredoxin | cytosol | 1.17.4.2 | 657310.3.peg.1061 | -
adenylate kinase (dCTP) | AMP + dCTP <-> ADP + dCDP | cytosol | - | 657310.3.798_17.peg | -
Cytidylate Kinase (dCMP) | ATP + dCMP <-> ADP + dCDP | cytosol | 2.7.4.13, 2.7.4.14, 2.7.4.25 | 657310.3.peg.2809 | -
Nucleoside-Diphosphate Kinase (ATP:dCDP) | ATP + dCDP <-> ADP + dCTP | cytosol | 2.7.4.6 | 657310.3.peg.2294 | -
Ribonucleoside-Diphosphate Reductase (CDP) | CDP + Reduced thioredoxin -> dCDP + H2O + Oxidized thioredoxin | cytosol | 1.17.4.1 | 657310.3.peg.1755 and 657310.3.peg.1756 and 657310.3.peg.1757 and 657310.3.peg.1758 and 657310.3.peg.2748 | -
Deoxyuridine Kinase (ATP:Deoxyuridine) | ATP + Deoxyuridine -> ADP + dUMP + H+ | cytosol | 2.7.1.145, 2.7.1.21 | 657310.3.peg.849 | -
Thymidylate Synthase | dUMP + 5,10-Methylenetetrahydrofolate -> 7,8-Dihydrofolate + dTMP | cytosol | 2.1.1.45 | 657310.3.2838_20.peg | -
DTMP Kinase | ATP + dTMP -> ADP + dTDP | cytosol | 2.7.4.12, 2.7.4.13, 2.7.4.9 | 657310.3.peg.1072 | -
adenylate kinase (dTTP) | AMP + dTTP <-> ADP + dTDP | cytosol | - | 657310.3.798_17.peg | -
Nucleoside-Diphosphate Kinase (ATP:dTDP) | ATP + dTDP <-> ADP + dTTP | cytosol | 2.7.4.6 | 657310.3.peg.2294 | -
ATP:dUMP Phosphotransferase | ATP + dUMP <-> ADP + dUDP | cytosol | 3.2.1.18 | 657310.3.peg.655 | -
adenylate kinase (dUTP) | AMP + dUTP <-> ADP + dUDP | cytosol | - | 657310.3.798_17.peg | -
Nucleoside-Diphosphate Kinase (ATP:dUDP) | ATP + dUDP <-> ADP + dUTP | cytosol | 2.7.4.6 | 657310.3.peg.2294 | -
Deoxyuridine Phosphorylase | Deoxyuridine + phosphate <-> 2-Deoxy-D-ribose 1-phosphate + uracil | cytosol | 2.4.2.1, 2.4.2.2, 2.4.2.3, 2.4.2.4 | 657310.3.peg.632 or (657310.3.peg.760 and 657310.3.peg.761) | -
Nucleoside-Diphosphate Kinase (ATP:GDP) | ATP + GDP <-> ADP + GTP | cytosol | 2.7.4.6 | 657310.3.peg.2294 | -
Nucleoside-Diphosphate Kinase (ATP:UDP) | ATP + UDP <-> ADP + UTP | cytosol | 2.7.4.6 | 657310.3.2294_16.peg | -
CTP Synthase (NH3) | ATP + Ammonium + UTP -> ADP + CTP + 2 H+ + phosphate | cytosol | 6.3.4.2 | 657310.3.peg.2380 | -
UTPcytidine 5-phosphotransferase | Cytidine + UTP -> CMP + H+ + UDP | cytosol | 2.7.1.48 | 657310.3.peg.1481 | -
ribonucleoside-triphosphate reductase (UTP) | Reduced thioredoxin + UTP -> dUTP + H2O + Oxidized thioredoxin | cytosol | 1.17.4.2 | 657310.3.peg.1061 | -
Uridine triphosphate:AMP phosphotransferase | AMP + UTP <-> ADP + UDP | cytosol | 2.7.4.10 | 657310.3.798_17.peg | -
5-Nucleotidase (AMP) | AMP + H2O -> Adenosine + phosphate | cytosol | 3.1.3.5 | 657310.3.peg.2675 | -
Purine-Nucleoside Phosphorylase (Adenosine) | Adenosine + phosphate <-> Adenine + alpha-D-Ribose 1-phosphate | cytosol | 2.4.2.1 | 657310.3.peg.760 and 657310.3.peg.761 | -
adenine deaminase | Adenine + H2O + H+ -> Hypoxanthine + Ammonium | cytosol | 3.5.4.2 | 657310.3.peg.2480 | -
hypoxanthine dehydrogenase | H2O + Hypoxanthine + NAD+ -> H+ + NADH + Xanthine | cytosol | 1.17.1.4 | 657310.3.peg.863 | -
Purine-Nucleoside Phosphorylase (Xanthosine) | phosphate + xanthosine <-> alpha-D-Ribose 1-phosphate + Xanthine | cytosol | 2.4.2.-, 2.4.2.1 | 657310.3.peg.760 and 657310.3.peg.761 | -
Ribonucleoside-Diphosphate Reductase (ADP) | ADP + Reduced thioredoxin -> dADP + H2O + Oxidized thioredoxin | cytosol | 1.17.4.1 | 657310.3.peg.1755 and 657310.3.peg.1756 and 657310.3.peg.1757 and 657310.3.peg.1758 and 657310.3.peg.2748 | -
adenylate kinase (dATP) | AMP + dATP <-> ADP + dADP | cytosol | - | 657310.3.798_17.peg | -
guanylate kinase (GMPdATP) | dATP + GMP <-> dADP + GDP | cytosol | 2.7.4.8 | 657310.3.peg.2110 or 657310.3.peg.886 | -
Nucleoside-Diphosphate Kinase (ATP:dADP) | ATP + dADP <-> ADP + dATP | cytosol | 2.7.4.6 | 657310.3.peg.2294 | -
ATP:AMP Phosphotransferase Ec:2.7.4.11 | ATP + dAMP(2-) <-> ADP + dADP | cytosol | 2.7.4.11 | 657310.3.peg.798 | -
Ribonucleoside-Diphosphate Reductase (GDP) | GDP + Reduced thioredoxin -> dGDP + H2O + Oxidized thioredoxin | cytosol | 1.17.4.1 | 657310.3.peg.1755 and 657310.3.peg.1756 and 657310.3.peg.1757 and 657310.3.peg.1758 and 657310.3.peg.2748 | -
adenylate kinase (dGTP) | AMP + dGTP <-> ADP + dGDP | cytosol | - | 657310.3.798_17.peg | -
Deoxyguanylate Kinase (dGMP:ATP) | ATP + dGMP <-> ADP + dGDP | cytosol | 2.7.4.12, 2.7.4.13, 2.7.4.8 | 657310.3.peg.2110 or 657310.3.peg.886 | -
Nucleoside-Diphosphate Kinase (ATP:dGDP) | ATP + dGDP <-> ADP + dGTP | cytosol | 2.7.4.6 | 657310.3.peg.2294 | -
Nucleoside triphosphate tripolyhydrolase | dGTP + H2O -> Deoxyguanosine + triphosphate(5-) | cytosol | 3.1.5.1 | 657310.3.peg.311 | -
ATP:Deoxyguanosine 5-Phosphotransferase | ATP + Deoxyguanosine -> ADP + dGMP + H+ | cytosol | 2.7.1.113 | 657310.3.peg.1580 | -
5-Nucleotidase (dGMP) | dGMP + H2O -> Deoxyguanosine + phosphate | cytosol | 3.1.3.5, 3.1.3.89 | 657310.3.peg.2675 | -
adenylate kinase (Inorganic triphosphate) | AMP + triphosphate(5-) <-> ADP + Diphosphate | cytosol | 2.7.4.3 | 657310.3.peg.798 | -
Ribonucleoside-Diphosphate Reductase (UDP) | Reduced thioredoxin + UDP -> dUDP + H2O + Oxidized thioredoxin | cytosol | 1.17.4.1 | 657310.3.peg.1755 and 657310.3.peg.1756 and 657310.3.peg.1757 and 657310.3.peg.1758 and 657310.3.peg.2748 | -
ribonucleoside-triphosphate reductase (ATP) | ATP + Reduced thioredoxin -> dATP + H2O + Oxidized thioredoxin | cytosol | 1.17.4.2 | 657310.3.peg.1061 | -
ribonucleoside-triphosphate reductase (GTP) | GTP + Reduced thioredoxin -> dGTP + H2O + Oxidized thioredoxin | cytosol | 1.17.4.2 | 657310.3.peg.1061 | -
Thymidine Kinase (ATP:Thymidine) | ATP + Thymidine -> ADP + dTMP + H+ | cytosol | 2.7.1.145, 2.7.1.21 | 657310.3.peg.849 | -
UMP Kinase | ATP + UMP <-> ADP + UDP | cytosol | 2.7.4.14, 2.7.4.22, 2.7.4.4 | 657310.3.peg.655 | -
Adenylosuccinate Synthase | L-aspartate + GTP + IMP -> N6-(1,2-Dicarboxyethyl)-AMP + GDP + 2 H+ + phosphate | cytosol | 6.3.4.4 | 657310.3.2498.peg | -
ITPcytidine 5-phosphotransferase | Cytidine + ITP(3-) -> CMP + H+ + IDP(3-) | cytosol | 2.7.4.14 | 657310.3.peg.2809 | -
Nucleoside-Diphosphate Kinase (ATP:IDP) | ATP + IDP(3-) <-> ADP + ITP(3-) | cytosol | 2.7.4.6 | 657310.3.peg.2294 | -
Deoxyadenosine Deaminase | 2-deoxyadenosine + H2O + H+ -> Deoxyinosine + Ammonium | cytosol | 3.5.4.4 | 657310.3.peg.630 | -
Deoxyadenosine Kinase | ATP + 2-deoxyadenosine -> ADP + dAMP(2-) + H+ | cytosol | 2.7.1.145, 2.7.1.74, 2.7.1.76 | 657310.3.peg.1580 | -
5-Nucleotidase (dAMP) | dAMP(2-) + H2O -> 2-deoxyadenosine + phosphate | cytosol | 3.1.3.5, 3.1.3.89 | 657310.3.peg.2675 | -
Guanylate Kinase (GMP:ATP) | ATP + GMP <-> ADP + GDP | cytosol | 2.7.4.8 | 657310.3.peg.2110 or 657310.3.peg.886 | -
GMP Reductase | GMP + 2 H+ + NADPH -> IMP + NADP+ + Ammonium | cytosol | 1.7.1.7 | 657310.3.684.peg | -
IMP Dehydrogenase | H2O + IMP + NAD+ -> H+ + NADH + Xanthosine 5-phosphate | cytosol | 1.1.1.205 | 657310.3.294_19.peg or 657310.3.626_19.peg | -
GMP Synthase | ATP + L-glutamine + H2O + Xanthosine 5-phosphate -> AMP + L-glutamate + GMP + 2 H+ + Diphosphate | cytosol | 6.3.5.2 | 657310.3.2315_17.peg | -
5-Nucleotidase (GMP) | GMP + H2O -> Guanosine + phosphate | cytosol | 3.1.3.5 | 657310.3.peg.2675 | -
5-Nucleotidase (XMP) | H2O + Xanthosine 5-phosphate -> phosphate + xanthosine | cytosol | 3.1.3.5 | 657310.3.peg.2675 | -

Genes: 657310.3.peg.1906, 657310.3.peg.2675, 657310.3.peg.2480, 657310.3.798_17.peg, 657310.3.peg.798, 657310.3.peg.982, 657310.3.peg.1004, 657310.3.2498.peg, 657310.3.peg.2380, 657310.3.peg.1481, 657310.3.peg.2809, 657310.3.peg.630, 657310.3.peg.1580, 657310.3.peg.2110, 657310.3.peg.886, 657310.3.peg.1072, 657310.3.peg.849, 657310.3.peg.632, 657310.3.peg.760, 657310.3.peg.761, 657310.3.684.peg, 657310.3.2315_17.peg, 657310.3.peg.863, 657310.3.294_19.peg, 657310.3.626_19.peg, 657310.3.peg.2294, 657310.3.2294_16.peg, 657310.3.peg.311, 657310.3.peg.1755, 657310.3.peg.1756, 657310.3.peg.1757, 657310.3.peg.1758, 657310.3.peg.2748, 657310.3.peg.1061, 657310.3.2838_20.peg, 657310.3.peg.655

Subsystem: Nucleotide interconversion